One subsystem of 293424.4 (emmamglass/bacterialvaginosis_interactions), a genome-scale metabolic model of uncultured Gardnerella sp.: 5 reactions and 8 genes.
The model file names no subsystems; reactions are grouped by the subsystem or pathway that their identifiers have in BiGG, VMH, KEGG or MetaCyc, so a group may be only a fragment of its pathway.
Identifiers like gvh:HMPREF9231_0240 are KEGG genes, often of other species, which seem to stand in for this genome's matching genes.

reaction | equation | compartment | EC | gene rule | PMID
Acetaldehyde Dehydrogenase (Acetylating) | Acetaldehyde + NAD + CoA <-> Acetyl-CoA + NADH + H+ | cytosol | 1.2.1.10 | gvh:HMPREF9231_0240 | -
2-phenylacetamide amidohydrolase | 2-Phenylacetamide + H2O + H+ <-> NH3 + PACT | cytosol | 3.5.1.4 | lagg:B0E33_10030 | -
Phenylacetate-Coa Ligase | PACT + ATP + CoA -> Phenylacetyl-CoA + PPi + AMP + 2 H+ | cytosol | 6.2.1.30 | dalk:DSCA_28400 or dwd:DSCW_47150 or dov:DSCO28_35770 or dba:Dbac_1405 | -
Phenylalanine Transaminase | L-Glutamate + Phenylpyruvate <-> 2-Oxoglutarate + L-Phenylalanine | cytosol | 2.6.1.1, 2.6.1.5, 2.6.1.57 | gva:HMPREF0424_1220 | -
Phenylpyruvate keto-enol-isomerase | Phenylpyruvate <-> enol-Phenylpyruvate | cytosol | 5.3.2.1 | sye:Syncc9902_1470 | -

Genes: gvh:HMPREF9231_0240, dalk:DSCA_28400, dwd:DSCW_47150, dov:DSCO28_35770, dba:Dbac_1405, lagg:B0E33_10030, gva:HMPREF0424_1220, sye:Syncc9902_1470

Subsystem: Phenylalanine metabolism